EMBL GEMs Arcanobacterium urinimassiliense Marseille P3248: Pentose phosphate pathway
Organism: Arcanobacterium urinimassiliense Marseille P3248
7 reactions and 10 genes.
The model file names no subsystems; reactions are grouped by the subsystem or pathway that their identifiers have in BiGG, VMH, KEGG or MetaCyc, so a group may be only a fragment of its pathway.

reaction | equation | compartment | EC | gene rule | PMID
RPI: Ribose-5-phosphate isomerase | Alpha-D-Ribose 5-phosphate <=> D-Ribulose 5-phosphate | cytosol | 5.3.1.6 | WP_073995718.1 or WP_073996106.1 | -
RPE: Ribulose 5-phosphate 3-epimerase | D-Ribulose 5-phosphate <=> D-Xylulose 5-phosphate | cytosol | 5.1.3.1 | WP_073996385.1 | -
TKT1: Transketolase | Alpha-D-Ribose 5-phosphate + D-Xylulose 5-phosphate <=> Glyceraldehyde 3-phosphate + Sedoheptulose 7-phosphate | cytosol | 2.2.1.1 | WP_073996367.1 or (WP_073996130.1 and WP_073996131.1) or (WP_073996552.1 and WP_084789932.1) | -
TALA: Transaldolase | Glyceraldehyde 3-phosphate + Sedoheptulose 7-phosphate <=> D-Erythrose 4-phosphate + D-Fructose 6-phosphate | cytosol | 2.2.1.2 | WP_073996366.1 | -
FBA3: Sedoheptulose 1,7-bisphosphate D-glyceraldehyde-3-phosphate-lyase | Sedoheptulose 1,7-bisphosphate <=> Dihydroxyacetone phosphate + D-Erythrose 4-phosphate | cytosol | 4.1.2.13 | - | -
TKT2: Transketolase | D-Erythrose 4-phosphate + D-Xylulose 5-phosphate <=> D-Fructose 6-phosphate + Glyceraldehyde 3-phosphate | cytosol | 2.2.1.1 | WP_073996367.1 or (WP_073996130.1 and WP_073996131.1) or (WP_073996552.1 and WP_084789932.1) | -
PFK_3: Phosphofructokinase (s7p) | ATP + Sedoheptulose 7-phosphate => ADP + H+ + Sedoheptulose 1,7-bisphosphate | cytosol | 2.7.1.11 | WP_084789950.1 | -

Genes: WP_084789950.1, WP_073996385.1, WP_073995718.1, WP_073996106.1, WP_073996366.1, WP_073996367.1, WP_073996130.1, WP_073996131.1, WP_073996552.1, WP_084789932.1